Pathway: FoxO signaling pathway - Gadus morhua (Atlantic cod)
KEGG pathway gmh04068
Organism: Gadus morhua (Atlantic cod) (Eukaryotes > Animals > Fishes > other Teleostei)
Genes are placed on KEGG's reference pathway by orthology. The organism may not use every step.
Class: Environmental Information Processing > Signal transduction

## Interactions and regulation (reference wiring, genes placed by orthology)
* Key: -> activation, -| inhibition, => induced expression, =| repressed expression, --- binding, -+- dissociation, ..> indirect effect, -/- lost interaction, ... state change.
* tgfb1a group (tgfb1a, tgfb5, tgfb2, tgfb3, 115534165 [TGFB3]) -> tgfbr1b/115535727 [TGFBR2]
* tgfbr1b/115535727 [TGFBR2] -> smad3a
* ADP -> stk11
* stk11 -> prkaa1 group (prkaa1, prkaa2, prkag1, prkag3b); foxo1a group (foxo1a, foxo3b, foxo3a, foxo4, 115547020 [FOXO1]) (phosphorylation)
* prkaa1 group -> foxo1a group (phosphorylation)
* AMP -> stk11
* smad10a/smad4a -> smad3a
* mapk8a -> foxo1a group (phosphorylation)
* 115557153 [STK4] -> foxo1a group (phosphorylation)
* nlk1 -| foxo1a group (phosphorylation)
* igf1/115541525 [IGF1] -> igf1ra
* L-Glutamate -> grm1a/grm1b/115538456 [GRM1]
* grm1a/grm1b/115538456 [GRM1] --- homer1 group (homer1, homer2, 115549268 [HOMER], 115555806 [HOMER]); agap2/115557634 [AGAP2]
* homer1 group -> pik3cd group (pik3cd, pik3ca, pik3cb, pik3r1, pik3r2, pik3r3b, zgc:158659, 115548750 [PIK3CA_B_D], 115545002 [PIK3R1_2_3], 115548342 [PIK3R1_2_3]) (indirect effect)
* pik3cd group -> Phosphatidylinositol-3,4,5-trisphosphate
* Phosphatidylinositol-3,4,5-trisphosphate -> pdpk1b
* pdpk1b -> ikbkb/115559953 [IKBKA]; akt3b/akt3a/115546645 [AKT]; sgk1 group (sgk1, sgk2a, sgk3, si:ch211-195b13.1) (phosphorylation)
* sgk1 group -| foxo1a group (phosphorylation)
* akt3b/akt3a/115546645 [AKT] -> ikbkb/115559953 [IKBKA] (phosphorylation)
* akt3b/akt3a/115546645 [AKT] -| foxo1a group (phosphorylation)
* ikbkb/115559953 [IKBKA] -| foxo1a group (phosphorylation)
* ikbkb/115559953 [IKBKA] -| ptenb/115559894 [PTEN]
* ptenb/115559894 [PTEN] -| Phosphatidylinositol-3,4,5-trisphosphate (dephosphorylation)
* agap2/115557634 [AGAP2] -> pik3cd group (indirect effect)
* 115535986 [IL6] -> stat3 (indirect effect)
* stat3 -> foxo1a group
* il10 -> stat3 (indirect effect)
* csnk1e -> foxo1a group (phosphorylation)
* cdk2 -| foxo1a group (phosphorylation)
* prmt1 -> foxo1a group (methylation)
* usp7 -| foxo1a group
* foxo1a group => ccnb1 group (ccnb1, ccnb3, 115529044 [CCNB2], 115558656 [CCNB2]); ccnd1/115550761 [CCND1]; ccng2; cdkn2d; cdkn1a; cdpf1/cdkn1bb; rbl2; plk1 group (plk1, plk2b, plk3, plk4); gadd45gb.1/gadd45aa; bnip4/zgc:73226; atg12; gabarapb group (gabarapb, gabarapl2, zgc:92606, 115558968 [GABARAP]); cat/115550588 [katE]; sod2; atm; pck2/pck1; g6pc1a.2/g6pc3; il7r; klf2b/klf2; s1pr1/s1pr4; rag1/rag2; fbxo25/fbxo32
* grb2b -> sos1/sos2
* sos1/sos2 -> kras/115550554 [HRAS]/zgc:55558
* kras/115550554 [HRAS]/zgc:55558 -> braf/raf1a/araf
* braf/raf1a/araf -> map2k1/map2k2b/map2k2a (phosphorylation)
* map2k1/map2k2b/map2k2a -> mapk3/mapk1 (phosphorylation)
* mapk3/mapk1 -| foxo1a group (phosphorylation)

## Genes
* zgc:158659 (115529887): phosphatidylinositol 4,5-bisphosphate 3-kinase catalytic subunit alpha isoform-like [K00922; EC 2.7.1.153]
* 115548750: phosphatidylinositol 4,5-bisphosphate 3-kinase catalytic subunit alpha isoform [K00922; EC 2.7.1.153]
* pik3cd (115554025): (RefSeq) phosphatidylinositol 4,5-bisphosphate 3-kinase catalytic subunit delta isoform isoform X1 [K00922; EC 2.7.1.153]
* pik3ca (115555323): phosphatidylinositol 4,5-bisphosphate 3-kinase catalytic subunit alpha isoform-like [K00922; EC 2.7.1.153]
* pik3cb (115561012): (RefSeq) phosphatidylinositol 4,5-bisphosphate 3-kinase catalytic subunit beta isoform [K00922; EC 2.7.1.153]
* g6pc1a.2 (115530834): glucose-6-phosphatase [K01084; EC 3.1.3.9]
* g6pc3 (115530905): glucose-6-phosphatase [K01084; EC 3.1.3.9]
* ptenb (115531604): phosphatidylinositol-3,4,5-trisphosphate 3-phosphatase and dual-specificity protein phosphatase PTEN [K01110; EC 3.1.3.16, 3.1.3.48, 3.1.3.67]
* 115559894: phosphatidylinositol-3,4,5-trisphosphate 3-phosphatase and dual-specificity protein phosphatase PTEN [K01110; EC 3.1.3.16, 3.1.3.48, 3.1.3.67]
* pck2 (115537353): phosphoenolpyruvate carboxykinase (GTP) [K01596; EC 4.1.1.32]
* pck1 (115557475): phosphoenolpyruvate carboxykinase (GTP) [K01596; EC 4.1.1.32]
* cdk2 (115557556): cyclin-dependent kinase 2 [K02206; EC 2.7.11.22]
* pik3r1 (115541593): phosphatidylinositol 3-kinase regulatory subunit alpha-like isoform X1 [K02649]
* 115545002: phosphatidylinositol 3-kinase regulatory subunit alpha-like [K02649]
* 115548342: phosphatidylinositol 3-kinase regulatory subunit gamma-like [K02649]
* pik3r2 (115549493): phosphatidylinositol 3-kinase regulatory subunit gamma-like [K02649]
* pik3r3b (115555451): phosphatidylinositol 3-kinase regulatory subunit gamma isoform X1 [K02649]
* 115550554: GTPase HRas [K02833]
* sos1 (115539926): son of sevenless [K03099]
* sos2 (115544053): son of sevenless [K03099]
* cat (115550587): catalase [K03781; EC 1.11.1.6]
* 115550588: catalase-like [K03781; EC 1.11.1.6]
* skp2 (115541586): F-box and leucine-rich repeat protein 1 (S-phase kinase-associated protein 2) [K03875]
* s1pr1 (115556317): (RefSeq) sphingosine 1-phosphate receptor 1 [K04288]
* s1pr4 (115556103): (RefSeq) sphingosine 1-phosphate receptor 4 [K04293]
* egf (115552898): epidermal growth factor [K04357]
* grb2b (115560427): (RefSeq) growth factor receptor-bound protein 2 [K04364]
* braf (115541424): B-Raf proto-oncogene serine/threonine-protein kinase [K04365; EC 2.7.11.1]
* raf1a (115544785): RAF proto-oncogene serine/threonine-protein kinase [K04366; EC 2.7.11.1]
* map2k1 (115551194): mitogen-activated protein kinase kinase 1 [K04368; EC 2.7.12.2]
* map2k2b (115549448): dual specificity mitogen-activated protein kinase kinase 2-like [K04369; EC 2.7.12.2]
* map2k2a (115556150): dual specificity mitogen-activated protein kinase kinase 2 [K04369; EC 2.7.12.2]
* mapk3 (115532252): mitogen-activated protein kinase 1/3 [K04371; EC 2.7.11.24]
* mapk1 (115546060): mitogen-activated protein kinase 1/3 [K04371; EC 2.7.11.24]
* 115535727: TGF-beta receptor type-2-like [K04388; EC 2.7.11.30]
* gadd45gb.1 (115541343): growth arrest and DNA damage-inducible protein GADD45 gamma-like [K04402]
* gadd45aa (115549260): growth arrest and DNA damage-inducible protein GADD45 alpha [K04402]
* 115557153: serine/threonine kinase 4 [K04411]
* mapk8a (115559531): mitogen-activated protein kinase 8-like isoform X1 [K04440; EC 2.7.11.24]
* akt3b (115540668): RAC-gamma serine/threonine-protein kinase-like [K04456; EC 2.7.11.1]
* 115546645: RAC-beta serine/threonine-protein kinase-like [K04456; EC 2.7.11.1]
* akt3a (115560480): RAC-gamma serine/threonine-protein kinase [K04456; EC 2.7.11.1]
* 115559953: inhibitor of nuclear factor kappa-B kinase subunit alpha-like isoform X1 [K04467; EC 2.7.11.10]
* nlk1 (115531530): nemo like kinase [K04468; EC 2.7.11.24]
* crebbpa (115540341): CREB-binding protein-like isoform X1 [K04498; EC 2.3.1.48]
* smad10a (115545114): mothers against decapentaplegic homolog 4 [K04501]
* smad4a (115545596): mothers against decapentaplegic homolog 4 [K04501]
* 115550761: G1/S-specific cyclin-D1 [K04503]
* ccnd1 (115559189): G1/S-specific cyclin-D1 [K04503]
* insrb (115555652): insulin receptor-like [K04527; EC 2.7.10.1]
* sod2 (115534155): superoxide dismutase, Fe-Mn family [K04564; EC 1.15.1.1]
* grm1a (115534243): metabotropic glutamate receptor 1-like isoform X1 [K04603]
* 115538456: LOW QUALITY PROTEIN: metabotropic glutamate receptor 1-like [K04603]
* grm1b (115543521): metabotropic glutamate receptor 1-like isoform X1 [K04603]
* tgfbr1b (115537411): TGF-beta receptor type-1 [K04674; EC 2.7.11.30]
* stat3 (115535828): signal transducer and activator of transcription 3 [K04692]
* atm (115560621): serine-protein kinase ATM [K04728; EC 2.7.11.1]
* il7r (115542015): interleukin 7 receptor [K05072]
* igf1ra (115550548): insulin-like growth factor 1 receptor [K05087; EC 2.7.10.1]
* 115535986: interleukin 6 [K05405]
* il10 (115557887): interleukin 10 [K05443]
* igf1 (115541483): insulin-like growth factor 1 [K05459]
* 115541525: insulin-like growth factor 1 [K05459]
* ccnb1 (115541948): G2/mitotic-specific cyclin-B1 [K05868]
* pdpk1b (115531384): (RefSeq) 3-phosphoinositide-dependent protein kinase 1 [K06276; EC 2.7.11.1]
* cdkn2d (115541109): cyclin-dependent kinase inhibitor 2D [K06623]
* cdpf1 (115542105): cyclin-dependent kinase inhibitor 1B [K06624]
* cdkn1bb (115550556): cyclin-dependent kinase inhibitor 1B [K06624]
* cdkn1a (115557212): cyclin-dependent kinase inhibitor 1A [K06625]
* plk1 (115539883): polo-like kinase 1 [K06631; EC 2.7.11.21]
* mdm2 (115542462): (RefSeq) LOW QUALITY PROTEIN: E3 ubiquitin-protein ligase Mdm2 [K06643; EC 2.3.2.27]
* slc2a4 (115529420): MFS transporter, SP family, solute carrier family 2 (facilitated glucose transporter), member 4 [K07191]
* prkaa1 (115542134): (RefSeq) 5'-AMP-activated protein kinase catalytic subunit alpha-1 [K07198; EC 2.7.11.31]
* prkaa2 (115555616): (RefSeq) 5'-AMP-activated protein kinase catalytic subunit alpha-2 [K07198; EC 2.7.11.31]
* prkag1 (115557573): 5'-AMP-activated protein kinase subunit gamma-1 [K07200]
* prkag3b (115561761): 5'-AMP-activated protein kinase subunit gamma-1-like isoform X1 [K07200]
* 115547020: forkhead box protein O1-A-like [K07201]
* foxo1a (115561214): forkhead box protein O1-A-like [K07201]
* ikbkb (115545655): inhibitor of nuclear factor kappa-B kinase subunit beta [K07209; EC 2.7.11.10]
* stk11 (115549446): serine/threonine-protein kinase 11 [K07298; EC 2.7.11.1]
* zgc:55558 (115529769): GTPase HRas-like [K07827]
* kras (115551446): (RefSeq) GTPase KRas isoform X1 [K07827]
* atg12 (115554153): (RefSeq) ubiquitin-like protein ATG12 [K08336]
* gabarapb (115529519): (RefSeq) gamma-aminobutyric acid receptor-associated protein [K08341]
* gabarapl2 (115550888): (RefSeq) gamma-aminobutyric acid receptor-associated protein-like 2 [K08341]
* zgc:92606 (115554263): gamma-aminobutyric acid receptor-associated protein-like 1 [K08341]
* 115558968: gamma-aminobutyric acid receptor-associated protein-like 2 [K08341]
* araf (115554515): A-Raf proto-oncogene serine/threonine-protein kinase [K08845; EC 2.7.11.1]
* plk2b (115545013): polo-like kinase 2 [K08861; EC 2.7.11.21]
* plk3 (115548980): polo-like kinase 3 [K08862; EC 2.7.11.21]
* plk4 (115543952): polo-like kinase 4 [K08863; EC 2.7.11.21]
* csnk1e (115561318): casein kinase 1, epsilon [K08960; EC 2.7.11.1]
* foxo3b (115534093): forkhead box protein O3 [K09408]
* foxo3a (115543814): forkhead box protein O3 [K09408]
* ccng2 (115532518): cyclin G2 [K10146]
* fbxo25 (115534397): F-box protein 25/32 [K10305]
* fbxo32 (115553627): F-box protein 25/32 [K10305]
* rag1 (115550914): V(D)J recombination-activating protein 1 [K10628; EC 2.3.2.27]
* rag2 (115550915): recombination-activating protein 2 [K10988]
* sirt1 (115560111): NAD-dependent protein deacetylase sirtuin 1 [K11411; EC 2.3.1.286]
* prmt1 (115532313): type I protein arginine methyltransferase [K11434; EC 2.1.1.319]
* usp7 (115536463): (RefSeq) ubiquitin carboxyl-terminal hydrolase 7 isoform X1 [K11838; EC 3.4.19.12]
* foxo4 (115552919): forkhead box protein O4 [K12358]
* sgk1 (115534631): serum/glucocorticoid-regulated kinase 1 [K13302; EC 2.7.11.1]
* si:ch211-195b13.1 (115535349): serum/glucocorticoid-regulated kinase 1 [K13302; EC 2.7.11.1]
* sgk2a (115535331): serum/glucocorticoid-regulated kinase 2 [K13303; EC 2.7.11.1]
* sgk3 (115537724): serum/glucocorticoid-regulated kinase 3 [K13304; EC 2.7.11.1]
* tgfb1a (115561812): transforming growth factor beta-1 proprotein-like [K13375]
* tgfb5 (115552822): transforming growth factor beta-2 [K13376]
* tgfb2 (115554293): transforming growth factor beta-2 [K13376]
* 115534165: transforming growth factor beta-3 [K13377]
* tgfb3 (115543757): transforming growth factor beta-3 [K13377]
* homer1 (115541664): homer [K15010]
* 115549268: homer [K15010]
* 115555806: homer [K15010]
* homer2 (115559130): homer [K15010]
* zgc:73226 (115542500): BCL2\/adenovirus E1B 19 kDa protein-interacting protein 3-like [K15464]
* bnip4 (115559825): (RefSeq) BCL2\/adenovirus E1B 19 kDa protein-interacting protein 3 [K15464]
* rbl2 (115551016): retinoblastoma-like protein 2 [K16332]
* klf2b (115549152): krueppel-like factor 2 [K17845]
* klf2 (115555900): krueppel-like factor 2 [K17845]
* agap2 (115541080): arf-GAP with GTPase, ANK repeat and PH domain-containing protein 1-like isoform X1 [K17848]
* 115557634: arf-GAP with GTPase, ANK repeat and PH domain-containing protein 1-like isoform X1 [K17848]
* 115529044: G2/mitotic-specific cyclin-B2-like isoform X1 [K21770]
* 115558656: G2/mitotic-specific cyclin-B2-like isoform X1 [K21770]
* ccnb3 (115529696): G2/mitotic-specific cyclin-B3 [K21771]
* smad3a (115558752): mothers against decapentaplegic homolog 3 [K23605]
